Betaine biosynthesis via choline pathway in Zobellella taiwanensis

Class: Amine and polyamine biosynthesis. Proteins placed by automatic annotation (unreviewed entries).

Sub-pathway: betaine from betaine aldehyde
Step 1 of 1: betaine-aldehyde dehydrogenase (EC 1.2.1.8); choline dehydrogenase (EC 1.1.99.1). Genes: betA (C7I36_10810, A0A2P7QSW9)
  betaine aldehyde + NAD(+) + H2O = glycine betaine + NADH + 2 H(+) [RHEA:15305]
  choline + A = betaine aldehyde + AH2 [RHEA:17433]
Step 1 of 1: betaine-aldehyde dehydrogenase (EC 1.2.1.8). Genes: betB (C7I36_10815, A0A2P7QSY1)
  betaine aldehyde + NAD(+) + H2O = glycine betaine + NADH + 2 H(+) [RHEA:15305]
  betaine aldehyde + NADP(+) + H2O = glycine betaine + NADPH + 2 H(+) [RHEA:30067]

Not placed at a step:
Other members. Genes: betI (C7I36_10820, A0A2P7QSX6)
